Pathway: Cocaine addiction - Balaenoptera musculus (blue whale)
KEGG pathway bmus05030
Organism: Balaenoptera musculus (blue whale) (Eukaryotes > Animals > Mammals > Artiodactyla)
Projected from a reference pathway through KEGG orthologs, so not all of it need apply to this organism.
Class: Human Diseases > Substance dependence

## Interactions and regulation (reference wiring, genes placed by orthology)
  Key: -> activation, -| inhibition, => induced expression, =| repressed expression, --- binding, -+- dissociation, ..> indirect effect, -/- lost interaction, ... state change.
  L-Glutamate -> GRM2/GRM3
  GRM2/GRM3 -> GNAI3/GNAI1/GNAI2
  GNAI3/GNAI1/GNAI2 -| ADCY5
  ADCY5 -> 3',5'-Cyclic AMP
  3',5'-Cyclic AMP -> PRKACA/PRKACB
  Dopamine -> DRD1; DRD2
  DRD2 -> GNAI3/GNAI1/GNAI2
  DRD1 -> GNAS/118882033 [GNAS]
  GNAS/118882033 [GNAS] -> ADCY5
  Cocaine (USP) -| SLC6A3
  PRKACA/PRKACB -> CREB1 group (CREB1, ATF2, ATF4, CREB3L3, CREB3, CREB3L4, CREB3L1, CREB3L2, CREB5, ATF6B)
  CREB1 group => PDYN; BDNF
  GPSM1 -| GNAI3/GNAI1/GNAI2
  RGS9 -| GNAI3/GNAI1/GNAI2
  GRIN1 group (GRIN1, GRIN2A, GRIN2B, GRIN2C, GRIN2D, GRIN3A, GRIN3B) --- DLG4
  CDK5R1 --- CDK5
  CDK5 -> DLG4; PPP1R1B (phosphorylation)
  PPP1R1B -| PRKACA/PRKACB
  the complex of JUN + FOSB => GRIA2; NFKB1/RELA; CDK5

## Genes
  MAOB (118888535): amine oxidase [flavin-containing] B [K00274; EC 1.4.3.4]
  MAOA (118889164): amine oxidase [flavin-containing] A [K00274; EC 1.4.3.4]
  TH (118899690): LOW QUALITY PROTEIN: tyrosine 3-monooxygenase [K00501; EC 1.14.16.2]
  DDC (118901316): aromatic-L-amino-acid decarboxylase isoform X1 [K01593; EC 4.1.1.28, 4.1.1.105]
  CDK5 (118901148): cyclin-dependent-like kinase 5 isoform X1 [K02090; EC 2.7.11.22]
  NFKB1 (118895446): LOW QUALITY PROTEIN: nuclear factor NF-kappa-B p105 subunit [K02580]
  DRD1 (118893103): D(1A) dopamine receptor [K04144]
  DRD2 (118898770): D(2) dopamine receptor [K04145]
  PRKACA (118892306): cAMP-dependent protein kinase catalytic subunit alpha [K04345; EC 2.7.11.11]
  PRKACB (118903730): cAMP-dependent protein kinase catalytic subunit beta isoform X1 [K04345; EC 2.7.11.11]
  BDNF (118900201): brain-derived neurotrophic factor [K04355]
  ATF4 (118901599): cyclic AMP-dependent transcription factor ATF-4 [K04374]
  JUN (118901549): transcription factor AP-1 [K04448]
  ATF2 (118898040): cyclic AMP-dependent transcription factor ATF-2 [K04450]
  GRM2 (118903825): metabotropic glutamate receptor 2 [K04605]
  GRM3 (118900420): metabotropic glutamate receptor 3 [K04606]
  GNAI3 (118891009): guanine nucleotide-binding protein G(i) subunit alpha [K04630]
  GNAI1 (118900592): guanine nucleotide-binding protein G(i) subunit alpha-1 [K04630]
  GNAI2 (118903884): guanine nucleotide-binding protein G(i) subunit alpha-2 [K04630]
  GNAS (118882031): guanine nucleotide-binding protein G(s) subunit alpha isoforms XLas isoform X1 [K04632]
  118882033: neuroendocrine secretory protein 55-like [K04632]
  RELA (118899660): transcription factor p65 isoform X1 [K04735]
  SLC6A3 (118892910): solute carrier family 6 (neurotransmitter transporter, dopamine) member 3 [K05036]
  GRIA2 (118895927): glutamate receptor 2 isoform X1 [K05198]
  GRIN1 (118897275): glutamate receptor ionotropic, NMDA 1 isoform X1 [K05208]
  GRIN2A (118881869): glutamate receptor ionotropic, NMDA 2A [K05209]
  GRIN2B (118902207): glutamate receptor ionotropic, NMDA 2B [K05210]
  GRIN2C (118887330): glutamate receptor ionotropic, NMDA 2C isoform X1 [K05211]
  GRIN2D (118884518): glutamate receptor ionotropic, NMDA 2D [K05212]
  GRIN3A (118897502): glutamate receptor ionotropic, NMDA 3A [K05213]
  GRIN3B (118892429): LOW QUALITY PROTEIN: glutamate receptor ionotropic, NMDA 3B [K05214]
  CREB1 (118898344): cyclic AMP-responsive element-binding protein 1 isoform X1 [K05870]
  ADCY5 (118894820): adenylate cyclase type 5 isoform X1 [K08045; EC 4.6.1.1]
  SLC18A2 (118882464): MFS transporter, DHA1 family, solute carrier family 18 (vesicular amine transporter), member A1/2 [K08155]
  SLC18A1 (118897211): MFS transporter, DHA1 family, solute carrier family 18 (vesicular amine transporter), member A1/2 [K08155]
  FOSB (118885800): protein FosB [K09029]
  CREB5 (118900738): cyclic AMP-responsive element-binding protein 5 isoform X1 [K09047]
  CREB3L3 (118893647): cyclic AMP-responsive element-binding protein 3-like protein 3 [K09048]
  CREB3 (118896763): cyclic AMP-responsive element-binding protein 3 isoform X1 [K09048]
  CREB3L4 (118898110): cyclic AMP-responsive element-binding protein 3-like protein 4 isoform X1 [K09048]
  CREB3L1 (118898829): cyclic AMP-responsive element-binding protein 3-like protein 1 isoform X1 [K09048]
  CREB3L2 (118900696): cyclic AMP-responsive element-binding protein 3-like protein 2 [K09048]
  ATF6B (118904398): cyclic AMP-dependent transcription factor ATF-6 beta [K09049]
  CDK5R1 (118887419): cyclin-dependent kinase 5 activator 1 [K11716]
  DLG4 (118886460): discs large protein 4 [K11828]
  RGS9 (118887210): regulator of G-protein signaling 9 [K13765]
  PPP1R1B (118887515): protein phosphatase 1 regulatory subunit 1B [K15494]
  GPSM1 (118897164): G-protein signaling modulator 1 [K15839]
  PDYN (118881356): proenkephalin-B [K15840]
